Ribosome 50S subunit in Carboxydocella thermautotrophica 41

Genome GCA_003054495.1 (Clostridia); 30 of 33 orthologous groups present.

- RplA, Ribosomal protein L1 (COG0081): CTH_2686 (AVX32223.1, 231 aa)
- RplB, Ribosomal protein L2 (COG0090): CTH_2671 (AVX32208.1, 275 aa)
- RplC, Ribosomal protein L3 (COG0087): CTH_2674 (AVX32211.1, 208 aa)
- RplD, Ribosomal protein L4 (COG0088): CTH_2673 (AVX32210.1, 206 aa)
- RplE, Ribosomal protein L5 (COG0094): CTH_2662 (AVX32199.1, 181 aa)
- RplF, Ribosomal protein L6P/L9E (COG0097): CTH_2659 (AVX32196.1, 183 aa)
- RplI, Ribosomal protein L9 (COG0359): CTH_2743 (AVX32267.1, 150 aa)
- RplJ, Ribosomal protein L10 (COG0244): CTH_2684 (AVX32221.1, 176 aa)
- RplK, Ribosomal protein L11 (COG0080): CTH_2687 (AVX32224.1, 142 aa)
- RplL, Ribosomal protein L7/L12 (COG0222): CTH_2683 (AVX32220.1, 126 aa)
- RplM, Ribosomal protein L13 (COG0102): CTH_2644 (AVX32181.1, 144 aa)
- RplN, Ribosomal protein L14 (COG0093): CTH_2664 (AVX32201.1, 122 aa)
- RplO, Ribosomal protein L15 (COG0200): CTH_2655 (AVX32192.1, 147 aa)
- RplP, Ribosomal protein L16/L10AE (COG0197): CTH_2667 (AVX32204.1, 144 aa)
- RplQ, Ribosomal protein L17 (COG0203): CTH_2646 (AVX32183.1, 112 aa)
- RplR, Ribosomal protein L18 (COG0256): CTH_2658 (AVX32195.1, 122 aa)
- RplS, Ribosomal protein L19 (COG0335): CTH_1320 (AVX30910.1, 113 aa)
- RplT, Ribosomal protein L20 (COG0292): CTH_2101 (AVX31666.1, 117 aa)
- RplU, Ribosomal protein L21 (COG0261): CTH_0783 (AVX30385.1, 103 aa)
- RplV, Ribosomal protein L22 (COG0091): CTH_2669 (AVX32206.1, 113 aa)
- RplW, Ribosomal protein L23 (COG0089): CTH_2672 (AVX32209.1, 95 aa)
- RplX, Ribosomal protein L24 (COG0198): CTH_2663 (AVX32200.1, 105 aa)
- RplY, Ribosomal protein L25 (general stress protein Ctc) (COG1825): CTH_0054 (AVX29683.1, 212 aa)
- RpmA, Ribosomal protein L27 (COG0211): CTH_0785 (AVX30387.1, 99 aa)
- RpmB, Ribosomal protein L28 (COG0227): CTH_1805 (AVX31377.1, 62 aa)
- RpmC, Ribosomal protein L29 (COG0255): CTH_2666 (AVX32203.1, 67 aa)
- RpmD, Ribosomal protein L30/L7E (COG1841): CTH_2656 (AVX32193.1, 61 aa)
- RpmE, Ribosomal protein L31 (COG0254): CTH_0340 (AVX29947.1, 65 aa)
- RpmF, Ribosomal protein L32 (COG0333): CTH_1779 (AVX31351.1, 59 aa)
- RpmI, Ribosomal protein L35 (COG0291): CTH_2102 (AVX31667.1, 64 aa)
Not found in this genome: RpmG (COG0267), RpmH (COG0230), RpmJ (COG0257)
